Ubiquinone biosynthesis in Brachybacterium faecium DSM 4810

Genome GCF_000023405.1 (Actinomycetota); 3 of 9 orthologous groups present.

- UbiA, 4-hydroxybenzoate polyprenyltransferase (COG0382; EC 2.5.1.39): BFAE_RS02160 (WP_012804089.1, 294 aa)
- UbiH, 2-polyprenyl-6-methoxyphenol hydroxylase (COG0654; EC 1.14.13.240): BFAE_RS02070 (WP_012804070.1, 510 aa), BFAE_RS02225 (WP_012804099.1, 457 aa), BFAE_RS14230 (WP_015776836.1, 387 aa)
- UbiG, 2-polyprenyl-6-hydroxyphenol methylase (COG2227; EC 2.1.1.222): BFAE_RS02230 (WP_012804100.1, 237 aa), BFAE_RS05050 (WP_012804646.1, 278 aa), BFAE_RS07820 (WP_012805180.1, 248 aa), BFAE_RS15625 (WP_015777112.1, 205 aa)
Not found in this genome: UbiC (COG3161), UbiD (COG0043), UbiX (COG0163), AarF (COG0661), COQ7 (COG2941), COQ4 (COG5031)
